# Nicotinate and nicotinamide metabolism - Phyllostomus hastatus (greater spear-nosed bat)
KEGG pathway phas00760
Organism: Phyllostomus hastatus (greater spear-nosed bat) (Eukaryotes > Animals > Mammals > Chiroptera)
Projected from a reference pathway through KEGG orthologs, so not all of it need apply to this organism.
Class: Metabolism > Metabolism of cofactors and vitamins

NAD biosynthesis, aspartate => quinolinate => NAD (module M00115, partly present)
(1) L-Aspartate => Iminoaspartate. L-Aspartate + NAD+ <=> Iminoaspartate + NADH + H+ (R07410, EC 1.4.1.21). Catalysed by aspartate dehydrogenase: ASPDH (123830273). Alternatively: L-Aspartate + NADP+ <=> Iminoaspartate + NADPH + H+ (R07407, EC 1.4.1.21). Catalysed by aspartate dehydrogenase: ASPDH.
(2) Iminoaspartate => Quinolinate. Reaction R04292. No gene is listed for this step.
(3) Quinolinate => Nicotinate D-ribonucleotide. Nicotinate D-ribonucleotide + Diphosphate + CO2 <=> Quinolinate + 5-Phospho-alpha-D-ribose 1-diphosphate (R03348, EC 2.4.2.19). Catalysed by nicotinate-nucleotide pyrophosphorylase (carboxylating): QPRT (123825604).
(4) Nicotinate D-ribonucleotide <=> Deamino-NAD+. ATP + Nicotinate D-ribonucleotide <=> Diphosphate + Deamino-NAD+ (R03005, EC 2.7.7.1, 2.7.7.18). Catalysed by nicotinamide mononucleotide adenylyltransferase: NMNAT2 (123818469), NMNAT3 (123830580), NMNAT1 (123832287).
(5) Deamino-NAD+ => NAD+. ATP + Deamino-NAD+ + L-Glutamine + H2O <=> AMP + Diphosphate + NAD+ + L-Glutamate (R00257, EC 6.3.5.1). Catalysed by NAD+ synthase (glutamine-hydrolysing): NADSYN1 (123829344).

Further reactions
Nicotinate D-ribonucleotide <=> Nicotinate. Nicotinate D-ribonucleotide + Diphosphate + ADP + Orthophosphate <=> Nicotinate + 5-Phospho-alpha-D-ribose 1-diphosphate + ATP + H2O + H+ (R01724, EC 6.3.4.21). Catalysed by nicotinate phosphoribosyltransferase: NAPRT (123832955).
Nicotinate D-ribonucleotide => Nicotinate D-ribonucleoside. Nicotinate D-ribonucleotide + H2O <=> Nicotinate D-ribonucleoside + Orthophosphate (R03346, EC 3.1.3.5). Catalysed by 5'-nucleotidase: NT5M (123809358), NT5C (123817071), NT5C1B (123822466), NT5C2 (123828691), NT5C1A (123831873); 5'-nucleotidase: NT5E (123821485).
Nicotinate D-ribonucleoside <=> Nicotinate. Nicotinate D-ribonucleoside + Orthophosphate <=> Nicotinate + alpha-D-Ribose 1-phosphate + H+ (R02295, EC 2.4.2.1). Catalysed by purine-nucleoside phosphorylase: PNP (123808694).
Nicotinate D-ribonucleoside => Nicotinate D-ribonucleotide. Nicotinate D-ribonucleotide + ADP <=> Nicotinate D-ribonucleoside + ATP (R03347, EC 2.7.1.173). Catalysed by nicotinamide/nicotinate riboside kinase: NMRK2 (123813717), NMRK1 (123819698).
Deamino-NAD+ => Nicotinate D-ribonucleotide. Deamino-NAD+ + H2O <=> AMP + Nicotinate D-ribonucleotide (R03004, EC 3.6.1.22, 3.6.1.9). Catalysed by ectonucleotide pyrophosphatase/phosphodiesterase family member 1/3: ENPP1 (123821475), ENPP3 (123821634); NAD+ diphosphatase: NUDT12 (123818110), NUDT13 (123820856).
NAD+ => Nicotinamide. NAD+ + H2O <=> Nicotinamide + ADP-ribose (R00102, EC 3.2.2.6). Catalysed by ADP-ribosyl cyclase 1: CD38 (123815823); ADP-ribosyl cyclase 2: BST1 (123815824); NAD(+) hydrolase SARM1: SARM1 (123817748).
Nicotinamide => 1-Methylnicotinamide. S-Adenosyl-L-methionine + Nicotinamide + H+ <=> S-Adenosyl-L-homocysteine + 1-Methylnicotinamide (R01269, EC 2.1.1.1). Catalysed by nicotinamide N-methyltransferase: NNMT (123820019).
1-Methylnicotinamide => N1-Methyl-4-pyridone-5-carboxamide. 1-Methylnicotinamide + Oxygen + H2O <=> N1-Methyl-4-pyridone-5-carboxamide + Hydrogen peroxide + H+ (R04085, EC 1.2.3.1). Catalysed by aldehyde oxidase: AOX1 (123824455), 123824456.
1-Methylnicotinamide => N1-Methyl-2-pyridone-5-carboxamide. 1-Methylnicotinamide + Oxygen + H2O <=> N1-Methyl-2-pyridone-5-carboxamide + Hydrogen peroxide + H+ (R08408, EC 1.2.3.1). Catalysed by aldehyde oxidase: AOX1, 123824456.
NAD+ => Nicotinamide D-ribonucleotide. NAD+ + H2O <=> AMP + Nicotinamide D-ribonucleotide (R00103, EC 3.6.1.22, 3.6.1.9). Catalysed by ectonucleotide pyrophosphatase/phosphodiesterase family member 1/3: ENPP1, ENPP3; NAD+ diphosphatase: NUDT12, NUDT13.
Nicotinamide D-ribonucleotide <=> NAD+. ATP + Nicotinamide D-ribonucleotide <=> Diphosphate + NAD+ (R00137, EC 2.7.7.1, 2.7.7.18). Catalysed by nicotinamide mononucleotide adenylyltransferase: NMNAT2, NMNAT3, NMNAT1.
NAD+ => NADP+. ATP + NAD+ <=> ADP + NADP+ (R00104, EC 2.7.1.23). Catalysed by NAD+ kinase: NADK2 (123824654), NADK (123831938).
NADP+ => Nicotinamide. NADP+ + Nicotinate <=> Nicotinamide + Nicotinic acid adenine dinucleotide phosphate (R00119, EC 2.4.99.20). Catalysed by ADP-ribosyl cyclase 1: CD38; ADP-ribosyl cyclase 2: BST1.
NAD+ => Nicotinamide. NAD+ + Histone N6-acetyl-L-lysine + H2O <=> Nicotinamide + Histone-L-lysine + O-Acetyl-ADP-ribose + H+ (R10633, EC 2.3.1.286). Catalysed by NAD-dependent protein deacetylase sirtuin 1: SIRT1 (123821051); NAD-dependent protein deacetylase sirtuin 2: SIRT2 (123823838); NAD-dependent protein deacetylase sirtuin 3: SIRT3 (123807298); NAD-dependent protein deacetylase/lipoamidase sirtuin 4: SIRT4 (123821818); NAD-dependent protein deacetylase sirtuin 5: SIRT5 (123824067); NAD-dependent protein deacetylase sirtuin 6: SIRT6 (123814185); NAD-dependent protein deacetylase sirtuin 7: SIRT7 (123817724).
NAD+ => Nicotinamide. NAD+ + Protein N6-acetyl-L-lysine + H2O <=> Nicotinamide + Protein lysine + O-Acetyl-ADP-ribose + H+ (R10634, EC 2.3.1.286). Catalysed by NAD-dependent protein deacetylase sirtuin 1: SIRT1; NAD-dependent protein deacetylase sirtuin 2: SIRT2; NAD-dependent protein deacetylase sirtuin 3: SIRT3; NAD-dependent protein deacetylase/lipoamidase sirtuin 4: SIRT4; NAD-dependent protein deacetylase sirtuin 5: SIRT5; NAD-dependent protein deacetylase sirtuin 6: SIRT6; NAD-dependent protein deacetylase sirtuin 7: SIRT7.
NAD+ <=> NADP+. NADPH + NAD+ + H+ <=> NADP+ + NADH + H+ (R13176, EC 7.1.1.1). Catalysed by proton-translocating NAD(P)+ transhydrogenase: NNT (123819499).
Nicotinamide D-ribonucleotide <=> Nicotinamide. Nicotinamide D-ribonucleotide + Diphosphate <=> Nicotinamide + 5-Phospho-alpha-D-ribose 1-diphosphate (R01271, EC 2.4.2.12). Catalysed by nicotinamide phosphoribosyltransferase: NAMPT (123811359).
Nicotinamide D-ribonucleotide => Nicotinamide-beta-riboside. Nicotinamide D-ribonucleotide + H2O <=> Nicotinamide-beta-riboside + Orthophosphate (R02323, EC 3.1.3.5). Catalysed by 5'-nucleotidase: NT5M, NT5C, NT5C1B, NT5C2, NT5C1A; 5'-nucleotidase: NT5E.
Nicotinamide-beta-riboside <=> Nicotinamide. Nicotinamide-beta-riboside + Orthophosphate <=> Nicotinamide + alpha-D-Ribose 1-phosphate (R02294, EC 2.4.2.1). Catalysed by purine-nucleoside phosphorylase: PNP.
Nicotinamide-beta-riboside => Nicotinamide D-ribonucleotide. ATP + Nicotinamide-beta-riboside <=> ADP + Nicotinamide D-ribonucleotide (R02324, EC 2.7.1.22). Catalysed by nicotinamide/nicotinate riboside kinase: NMRK2, NMRK1.

Modules complete in this genome
NAD biosynthesis, tryptophan => quinolinate => NAD (M00912)
